Generation of precursor metabolites and energy

Organism: Hordeum vulgare
Source: Plant Reactome R-HVU-2961031; GO: generation of precursor metabolites and energy (GO:0006091)

Inferred computationally, by protein orthology, from the curated rice pathway; names of forms and residue numbers follow that pathway's proteins.

Parent pathway: Metabolism and regulation
Sub-pathways:
- Mitochondrial pyruvate metabolism
- TCA cycle (plant)

Participating genes (sub-pathways included) (23): HORVU.MOREX.r3.2HG0215330, LOC123396703, LOC123401217, LOC123401334, LOC123401360, LOC123402254, LOC123403956, LOC123409249, LOC123411184, LOC123424427, LOC123424572, LOC123425576, LOC123425865, LOC123426021, LOC123426298, LOC123427010, LOC123428341, LOC123433416, LOC123443983, LOC123445373, LOC123448683, LOC123449737, LOC123451250